Organism: Sphaerotilus montanus. Proteins placed by automatic annotation (unreviewed entries).

Member: preQ1 synthase (EC 1.7.1.13). Genes: queF (BDD16_000038, A0A7Y9QXH7)
  7-aminomethyl-7-carbaguanine + 2 NADP(+) = 7-cyano-7-carbaguanine + 2 NADPH + 3 H(+) [RHEA:13409]
Member: tRNA-guanosine(34) preQ1 transglycosylase (EC 2.4.2.29). Genes: tgt (BDD16_000402, A0A7Y9QU94)
  7-aminomethyl-7-carbaguanine + guanosine(34) in tRNA = 7-aminomethyl-7-carbaguanosine(34) in tRNA + guanine [RHEA:24104]
Member: S-adenosylmethionine:tRNA ribosyltransferase-isomerase (EC 2.4.99.17). Genes: queA (BDD16_002949, A0A7Y9QZ67)
  7-aminomethyl-7-carbaguanosine(34) in tRNA + S-adenosyl-L-methionine = epoxyqueuosine(34) in tRNA + adenine + L-methionine + 2 H(+) [RHEA:32155]
Member: epoxyqueuosine reductase (EC 1.17.99.6). Genes: queG (BDD16_000573, A0A7Y9U5G8)
  epoxyqueuosine(34) in tRNA + AH2 = queuosine(34) in tRNA + A + H2O [RHEA:32159]

Pathway: tRNA-queuosine biosynthesis (trna modification) in Sphaerotilus montanus.
